Glutathione metabolism in Megasphaera hominis
Subsystem of 159836.3 (emmamglass/ProbioticsAndWomensHealth), a genome-scale metabolic model of Megasphaera hominis. It holds 9 reactions and 6 genes.
The model file names no subsystems; reactions are grouped by the subsystem or pathway that their identifiers have in BiGG, VMH, KEGG or MetaCyc, so a group may be only a fragment of its pathway.
Identifiers like sri:SELR_pSRC200810 are KEGG genes, often of other species, which seem to stand in for this genome's matching genes.

- H2O2 + 2 GSH -> 2 H2O + Oxidized glutathione in the cytosol. GLUTATHIONE PEROXIDASE 6 (EC 1.11.1.9), encoded by sri:SELR_pSRC200810.
- gamma-Glutamylcysteine -> L-Cysteine + 5-Oxoproline in the cytosol. (5-L-Glutamyl)-L-amino-acid 5-glutamyltransferase (cyclizing) (EC 2.3.2.4), encoded by cct:CC1_08810.
- H2O + Cys-Gly <-> Glycine + L-Cysteine in the cytosol. L-cysteinylglycine dipeptidase (EC 3.4.11.1, 3.4.11.2, 3.4.11.23), encoded by mhw:ACT01_02870 or mhw:ACT01_08300.
- H2O + R-S-Cysteinylglycine <-> R-S-Alanine + Glycine in the cytosol. Cytosol Aminopeptidase (EC 3.4.11.1, 3.4.11.2, 3.4.11.23), encoded by mhw:ACT01_02870 or mhw:ACT01_08300.
- (5-L-Glutamyl)-L-amino acid <-> L-Amino acid + 5-Oxoproline in the cytosol. (5-L-Glutamyl)-L-amino-acid 5-glutamyltransferase (cyclizing) (EC 2.3.2.4), encoded by cct:CC1_08810.
- GSH + L-Amino acid <-> Cys-Gly + (5-L-Glutamyl)-L-amino acid in the cytosol. Glutathione:L-Amino-Acid 5-Glutamyltransferase (EC 2.3.2.2), encoded by mhw:ACT01_02910.
- H2O + GSH <-> L-Glutamate + Cys-Gly in the cytosol. Glutathione Gamma-Glutamylaminopeptidase (EC 2.3.2.2, 3.4.19.13), encoded by mhw:ACT01_02910.
- R-S-Glutathione + H2O <-> R-S-Cysteinylglycine + L-Glutamate in the cytosol. (5-Glutamyl)-peptide:amino-acid 5-glutamyltransferase (EC 2.3.2.2), encoded by mhw:ACT01_02910.
- Cadaverine + S-Adenosylmethioninamine <-> Aminopropylcadaverine + H+ + 5-Methylthioadenosine in the cytosol. S-adenosylmethioninamine:cadaverine 3-aminopropyltransferase (EC 2.5.1.16), encoded by mhw:ACT01_06170.